Pathway: Folate biosynthesis - Ferrigenium straubiae
KEGG pathway fst00790
Organism: Ferrigenium straubiae (Prokaryotes > Bacteria > Betaproteobacteria > Ferrigenium)
The steps and any description are KEGG's general ones. This genome's genes are matched to them by orthology.
Only part of this genome's gene assignments is listed here.
Class: Metabolism > Metabolism of cofactors and vitamins

[Reactions]
GTP => 2,5-Diamino-6-(5-phospho-D-ribosylamino)pyrimidin-4(3H)-one. GTP + 4 H2O <=> Formate + 2,5-Diamino-6-(5-phospho-D-ribosylamino)pyrimidin-4(3H)-one + 2 Orthophosphate (R00425, EC 3.5.4.25). Catalysed by 3,4-dihydroxy 2-butanone 4-phosphate synthase / GTP cyclohydrolase II: ribBA (ACRRNM_06175).
7-Carboxy-7-carbaguanine => 7-Cyano-7-carbaguanine. 2 ATP + Ammonia + 7-Carboxy-7-carbaguanine <=> 2 AMP + 2 Diphosphate + 7-Cyano-7-carbaguanine (R09978, EC 6.3.4.20). Catalysed by 7-cyano-7-deazaguanine synthase: queC (ACRRNM_10930).

[Modules complete in this genome]
PreQ1 biosynthesis, GTP => 7-Aminomethyl-7-deazaguanine (M00988)
